Organism: Setaria viridis
Source: MapMan bin assignment (PLAZA 5.0)

Genes assigned to this bin (1):
- LOC117851433 (transcription initiation factor TFIID subunit 14b)

MapMan bin: RNA biosynthesis > RNA polymerase II-dependent transcription > transcription co-activation > TFIId complex > component TAF14
Identifier: 15.3.4.2.9
Parent bin: RNA biosynthesis > RNA polymerase II-dependent transcription > transcription co-activation > TFIId complex
